MapMan bin: RNA biosynthesis > RNA polymerase II-dependent transcription > transcription elongation > ELONGATOR transcription elongation complex > component ELP5
Species: Lotus japonicus
Database: MapMan bin assignment (MapMan store resource 543)
Identifier: 15.3.5.2.5
Parent bin: RNA biosynthesis > RNA polymerase II-dependent transcription > transcription elongation > ELONGATOR transcription elongation complex

Genes assigned to this bin (1):
- lotjagi1g1v0120300
